Gut microbiome atlas model msp_0303: Pantothenate and CoA biosynthesis
Organism: unclassified Clostridiales 5 (metagenomic species pangenome msp_0303)
12 reactions.
The model file names no subsystems; reactions are grouped by the subsystem or pathway that their identifiers have in BiGG, VMH, KEGG or MetaCyc, so a group may be only a fragment of its pathway.

1. 2-Acetolactate pyruvate-lyase (carboxylating), EC 2.2.1.6, 4.1.3.18
   2 Pyruvate + H+ => CO2 + ALCTT  (cytosol)

2. 2,3-Dihydroxy-3-methylbutanoate:NADP+ oxidoreductase (isomerizing), EC 1.1.1.86
   NADPH + H+ + ALCTT => NADP + 2,3-Dihydroxy-isovalerate  (cytosol)

3. 2,3-Dihydroxy-3-methylbutanoate hydro-lyase, EC 4.2.1.9
   2,3-Dihydroxy-isovalerate => H2O + 3-Methyl-2-oxobutanoate  (cytosol)

4. 5,10-Methylenetetrahydrofolate:3-methyl-2-oxobutanoate, EC 2.1.2.11
   H2O + 3-Methyl-2-oxobutanoate + 5-10-Methylenetetrahydrofolate <=> Tetrahydrofolate + 2-Dehydropantoate  (cytosol)

5. (R)-Pantoate:NADP+ 2-oxidoreductase, EC 1.1.1.169
   NADPH + H+ + 2-Dehydropantoate => NADP + Pantoate  (cytosol)

6. ATP:pantothenate 4'-phosphotransferase, EC 2.7.1.33, 2.7.1.34
   ATP + Pantetheine => ADP + Phosphopantetheine  (cytosol)

7. ATP:pantetheine-4'-phosphate adenylyltransferase, EC 2.7.7.3
   ATP + Phosphopantetheine <=> PPi + Dephospho-CoA  (cytosol)

8. ATP:dephospho-CoA 3'-phosphotransferase, EC 2.7.1.24
   ATP + Dephospho-CoA => ADP + CoA  (cytosol)

9. ATP:pantothenate 4'-phosphotransferase, EC 2.7.1.33
   ATP + N-Pantothenoylcysteine <=> ADP + (R)-4'-Phosphopantothenoyl-L-cysteine  (cytosol)

10. N-[(R)-4'-Phosphopantothenoyl]-L-cysteine carboxy-lyase, EC 4.1.1.36
   H+ + (R)-4'-Phosphopantothenoyl-L-cysteine => CO2 + Phosphopantetheine  (cytosol)

11. CoA:apo-[acyl-carrier-protein] pantetheinephosphotransferase, EC 2.7.8.7
   CoA + apo-ACP => Adenosine 3-5-bisphosphate + ACP  (cytosol)

12. ATP:pantothenate 4'-phosphotransferase, EC 2.7.1.33
   ATP + PAN => ADP + 4-phosphopantothenate  (cytosol)